UDP-alpha-D-glucuronate biosynthesis in Butyricimonas faecihominis

Class: Nucleotide-sugar biosynthesis. Proteins placed by automatic annotation (unreviewed entries).

Sub-pathway: UDP-alpha-D-glucuronate from UDP-alpha-D-glucose
Step 1 of 1: UDP-glucose 6-dehydrogenase (EC 1.1.1.22). Genes: GGR14_001327 (A0A7W6HV49), GGR14_001869 (A0A7W6HW63), GGR14_003595 (A0A7W6HZB1)
  UDP-alpha-D-glucose + 2 NAD(+) + H2O = UDP-alpha-D-glucuronate + 2 NADH + 3 H(+) [RHEA:23596]
